L-isoleucine biosynthesis in Photobacterium aquimaris

Class: Amino-acid biosynthesis. Proteins placed by automatic annotation (unreviewed entries).

Sub-pathway: 2-oxobutanoate from L-threonine
Step 1 of 1: threonine ammonia-lyase (EC 4.3.1.19). Genes: ilvA (PAQU9191_03625, A0A1Y6L1S4)
  L-threonine = 2-oxobutanoate + NH4(+) [RHEA:22108]

Sub-pathway: L-isoleucine from 2-oxobutanoate
Step 1 of 4: acetolactate synthase (EC 2.2.1.6). Genes: ilvH (PAQU9191_03180, A0A1A6UB85), ilvI (PAQU9191_03181, A0A1B8I456), ilvG (PAQU9191_03621, A0A1Y6L1H8)
  2 pyruvate + H(+) = (2S)-2-acetolactate + CO2 [RHEA:25249]
Step 2 of 4: ketol-acid reductoisomerase (NADP(+)) (EC 1.1.1.86); ketol-acid reductoisomerase [NAD(P)(+)] (EC 1.1.1.383). Genes: ilvC (PAQU9191_03776, A0A1Y6L218)
  (2R)-2,3-dihydroxy-3-methylbutanoate + NADP(+) = (2S)-2-acetolactate + NADPH + H(+) [RHEA:22068]
  (2R,3R)-2,3-dihydroxy-3-methylpentanoate + NADP(+) = (S)-2-ethyl-2-hydroxy-3-oxobutanoate + NADPH + H(+) [RHEA:13493]
Step 3 of 4: dihydroxy-acid dehydratase (EC 4.2.1.9). Genes: ilvD (PAQU9191_03624, A0A1Y6L1M1)
  (2R,3R)-2,3-dihydroxy-3-methylpentanoate = (S)-3-methyl-2-oxopentanoate + H2O [RHEA:27694]
  (2R)-2,3-dihydroxy-3-methylbutanoate = 3-methyl-2-oxobutanoate + H2O [RHEA:24809]
Step 4 of 4: branched-chain-amino-acid transaminase (EC 2.6.1.42). Genes: ilvE (PAQU9191_03623, A0A1Y6L1X5)
  L-isoleucine + 2-oxoglutarate = (S)-3-methyl-2-oxopentanoate + L-glutamate [RHEA:24801]
  L-leucine + 2-oxoglutarate = 4-methyl-2-oxopentanoate + L-glutamate [RHEA:18321]
  L-valine + 2-oxoglutarate = 3-methyl-2-oxobutanoate + L-glutamate [RHEA:24813]
